# Amino sugar and nucleotide sugar metabolism - Desulfovibrio piger
KEGG pathway dpg00520
Organism: Desulfovibrio piger (Prokaryotes > Bacteria > Thermodesulfobacteriota > Desulfovibrio)
The steps and any description are KEGG's general ones. This genome's genes are matched to them by orthology.
Only part of this genome's gene assignments is listed here.
Class: Metabolism > Glycan biosynthesis and metabolism

UDP-GlcNAc biosynthesis, prokaryotes, Fru-6P => UDP-GlcNAc (module M00909, complete in this genome)
(1) D-Fructose 6-phosphate => D-Glucosamine 6-phosphate. L-Glutamine + D-Fructose 6-phosphate <=> L-Glutamate + D-Glucosamine 6-phosphate (R00768, EC 2.6.1.16). Catalysed by glutamine---fructose-6-phosphate transaminase (isomerizing): DESPIGER_1843.
(2) D-Glucosamine 6-phosphate <=> alpha-D-Glucosamine 1-phosphate. Reaction R02060.
(3) alpha-D-Glucosamine 1-phosphate => N-Acetyl-alpha-D-glucosamine 1-phosphate. Acetyl-CoA + alpha-D-Glucosamine 1-phosphate <=> CoA + N-Acetyl-alpha-D-glucosamine 1-phosphate (R05332, EC 2.3.1.157). Catalysed by bifunctional UDP-N-acetylglucosamine pyrophosphorylase / glucosamine-1-phosphate N-acetyltransferase: DESPIGER_0210.
(4) N-Acetyl-alpha-D-glucosamine 1-phosphate => UDP-N-acetyl-alpha-D-glucosamine. UTP + N-Acetyl-alpha-D-glucosamine 1-phosphate <=> Diphosphate + UDP-N-acetyl-alpha-D-glucosamine (R00416, EC 2.7.7.23). Catalysed by bifunctional UDP-N-acetylglucosamine pyrophosphorylase / glucosamine-1-phosphate N-acetyltransferase: DESPIGER_0210.

Further reactions
alpha-D-Glucose => alpha-D-Glucose 6-phosphate. ATP + alpha-D-Glucose <=> ADP + alpha-D-Glucose 6-phosphate (R01786, EC 2.7.1.2). Catalysed by glucokinase: DESPIGER_0852.
UDP-glucuronate <=> UDP-D-galacturonate (R01385, EC 5.1.3.6). Catalysed by UDP-glucuronate 4-epimerase: DESPIGER_1949.
UDP-N-acetyl-alpha-D-glucosamine <=> UDP-N-acetyl-D-galactosamine (R00418, EC 5.1.3.7). Catalysed by UDP-N-acetylglucosamine/UDP-N-acetyl-alpha-D-glucosaminouronate 4-epimerase: DESPIGER_1891.

Modules complete in this genome
UDP-Glc biosynthesis, Glc => UDP-Glc (M00549)
UDP-GlcNAc biosynthesis, prokaryotes, Fru-6P => UDP-GlcNAc (M00909)
UDP-GlcA/GalA biosynthesis, UDP-Glc => UDP-GlcA => UDP-GalA (M00999)
